MapMan bin: Cytoskeleton organisation > microfilament network > myosin microfilament-based motor protein activities > myosin adaptor protein (MadB)
Species: Tarenaya hassleriana
Database: MapMan bin assignment (PLAZA 5.0)
Identifier: 20.2.4.5
Parent bin: Cytoskeleton organisation > microfilament network > myosin microfilament-based motor protein activities

Genes assigned to this bin (4):
- THA.LOC104798649
- THA.LOC104803646
- THA.LOC104811015
- THA.LOC104815026
